A KEGG organism pathway
Organism: Streptomyces moderatus (Prokaryotes > Bacteria > Actinomycetota > Streptomyces)
Projected from a reference pathway through KEGG orthologs, so not all of it need apply to this organism.
Only part of this genome's gene assignments is listed here.

## Genes
* rpoB (POD33_16425): DNA-directed RNA polymerase subunit beta [K03043; EC 2.7.7.6]
* POD33_16430: DNA-directed RNA polymerase subunit beta' [K03046; EC 2.7.7.6]
* rpoZ (POD33_28210): DNA-directed RNA polymerase subunit omega [K03060; EC 2.7.7.6]

This pathway is RNA polymerase - Streptomyces moderatus.
KEGG pathway smod03020
Class: Genetic Information Processing > Transcription
